Organism: Pedobacter heparinus DSM 2366. Proteins placed by automatic annotation (unreviewed entries).

Member: N-acetylmuramic acid 6-phosphate etherase (EC 4.2.1.126). Genes: murQ (Phep_3780, C6XUW3)
  N-acetyl-D-muramate 6-phosphate + H2O = N-acetyl-D-glucosamine 6-phosphate + (R)-lactate [RHEA:26410]

Pathway: N-acetylmuramate degradation (amino-sugar metabolism) in Pedobacter heparinus DSM 2366.
